Detoxification

Organism: Sesamum indicum
Source: Plant Reactome R-SIN-9613003

Inferred computationally, by protein orthology, from the curated rice pathway; names of forms and residue numbers follow that pathway's proteins.

Part of: Metabolism and regulation
Sub-pathways:
- Reactive oxygen species (ROS) homeostasis

Members (sub-pathways included) (10): LOC105160801, SIN_1007549, SIN_1010129, SIN_1010491, SIN_1014654, SIN_1015489, SIN_1016266, SIN_1024510, SIN_1024646, SOD
Oryza sativa Japonica Group genes: RBOHE, RBOHF